Organism: Salix dunnii. Proteins placed by automatic annotation (unreviewed entries).

Other members. Genes: SADUNF_Sadunf15G0123400 (A0A835JBZ1), SADUNF_Sadunf13G0087900 (A0A835JJV6), SADUNF_Sadunf05G0072400 (A0A835K7I3), SADUNF_Sadunf16G0237300 (A0A835MHC3), SADUNF_Sadunf16G0237200 (A0A835MML1)

Pathway: L-cysteine biosynthesis (amino-acid biosynthesis) in Salix dunnii.
